L-glutamate biosynthesis via GLT pathway in Caligus rogercresseyi

Class: Amino-acid biosynthesis. Proteins placed by automatic annotation (unreviewed entries).

Sub-pathway: L-glutamate from 2-oxoglutarate and L-glutamine (NAD(+) route)
Step 1 of 1: glutamate synthase (NADH) (EC 1.4.1.14). Genes: FKW44_021906 (A0A7T8GSK3)
  2 L-glutamate + NAD(+) = L-glutamine + 2-oxoglutarate + NADH + H(+) [RHEA:13753]
